# O-Antigen nucleotide sugar biosynthesis - Pasteurella multocida ATCC 43137
KEGG pathway pmul00541
Organism: Pasteurella multocida ATCC 43137 (Prokaryotes > Bacteria > other Gammaproteobacteria > Pasteurella)
Genes are placed on KEGG's reference pathway by orthology. The organism may not use every step.
Class: Metabolism > Glycan biosynthesis and metabolism

## ADP-LDmanHep biosynthesis, sedoheptulose-7P => ADP-LDmanHep (module M00064, complete in this genome)
Step 1: Sedoheptulose 7-phosphate <=> D-glycero-beta-D-manno-Heptose 7-phosphate (R05645, EC 5.3.1.28). Catalysed by D-sedoheptulose 7-phosphate isomerase: gmhA (DR93_1944).
Step 2: D-glycero-beta-D-manno-Heptose 7-phosphate => D-glycero-beta-D-manno-Heptose 1,7-bisphosphate. ATP + D-glycero-beta-D-manno-Heptose 7-phosphate <=> ADP + D-glycero-beta-D-manno-Heptose 1,7-bisphosphate (R05646, EC 2.7.1.167). Catalysed by D-beta-D-heptose 7-phosphate kinase / D-beta-D-heptose 1-phosphate adenosyltransferase: rfaE (DR93_1725).
Step 3: D-glycero-beta-D-manno-Heptose 1,7-bisphosphate => D-glycero-beta-D-manno-Heptose 1-phosphate. D-glycero-beta-D-manno-Heptose 1,7-bisphosphate + H2O <=> D-glycero-beta-D-manno-Heptose 1-phosphate + Orthophosphate (R05647, EC 3.1.3.82). Catalysed by D-glycero-D-manno-heptose 1,7-bisphosphate phosphatase: gmhB (DR93_627).
Step 4: D-glycero-beta-D-manno-Heptose 1-phosphate => ADP-D-glycero-beta-D-manno-heptose. ATP + D-glycero-beta-D-manno-Heptose 1-phosphate <=> Diphosphate + ADP-D-glycero-beta-D-manno-heptose (R05644, EC 2.7.7.70). Catalysed by D-beta-D-heptose 7-phosphate kinase / D-beta-D-heptose 1-phosphate adenosyltransferase: rfaE.
Step 5: ADP-D-glycero-beta-D-manno-heptose <=> ADP-L-glycero-beta-D-manno-heptose (R05176, EC 5.1.3.20). Catalysed by ADP-L-glycero-D-manno-heptose 6-epimerase: rfaD (DR93_592).

## CMP-KDO biosynthesis, ribulose-5P => CMP-KDO (module M00063, complete in this genome)
Step 1: D-Ribulose 5-phosphate <=> D-Arabinose 5-phosphate. D-Arabinose 5-phosphate <=> D-Ribulose 5-phosphate (R01530, EC 5.3.1.13). Catalysed by arabinose-5-phosphate isomerase: DR93_1300.
Step 2: D-Arabinose 5-phosphate => 3-Deoxy-D-manno-octulosonate 8-phosphate. 3-Deoxy-D-manno-octulosonate 8-phosphate + Orthophosphate <=> Phosphoenolpyruvate + D-Arabinose 5-phosphate + H2O (R03254, EC 2.5.1.55). Catalysed by 2-dehydro-3-deoxyphosphooctonate aldolase (KDO 8-P synthase): kdsA (DR93_1336).
Step 3: 3-Deoxy-D-manno-octulosonate 8-phosphate => 3-Deoxy-D-manno-octulosonate. 3-Deoxy-D-manno-octulosonate 8-phosphate + H2O <=> 3-Deoxy-D-manno-octulosonate + Orthophosphate (R03350, EC 3.1.3.45). Catalysed by 3-deoxy-D-manno-octulosonate 8-phosphate phosphatase (KDO 8-P phosphatase): DR93_1299.
Step 4: 3-Deoxy-D-manno-octulosonate => CMP-3-deoxy-D-manno-octulosonate. CTP + 3-Deoxy-D-manno-octulosonate <=> Diphosphate + CMP-3-deoxy-D-manno-octulosonate (R03351, EC 2.7.7.38). Catalysed by 3-deoxy-manno-octulosonate cytidylyltransferase (CMP-KDO synthetase): kdsB (DR93_1699).

## UDP-L-FucNAc biosynthesis, UDP-GlcNAc => UDP-L-FucNAc (module M00923, complete in this genome)
Step 1: UDP-N-acetyl-alpha-D-glucosamine => UDP-2-acetamido-2,6-dideoxy-beta-L-arabino-hexos-4-ulose. UDP-N-acetyl-alpha-D-glucosamine <=> UDP-2-acetamido-2,6-dideoxy-beta-L-arabino-hexos-4-ulose + H2O (R09697, EC 4.2.1.115). Catalysed by UDP-N-acetylglucosamine 4,6-dehydratase: DR93_962.
Step 2: UDP-2-acetamido-2,6-dideoxy-beta-L-arabino-hexos-4-ulose <=> UDP-2-acetamido-2,6-dideoxy-beta-L-lyxo-4-hexulose (R12553, EC 1.1.1.367). Catalysed by UDP-2-acetamido-2,6-beta-L-arabino-hexul-4-ose reductase: DR93_961.
Step 3: UDP-2-acetamido-2,6-dideoxy-beta-L-lyxo-4-hexulose => UDP-2-acetamido-2,6-dideoxy-beta-L-talose. UDP-2-acetamido-2,6-dideoxy-beta-L-lyxo-4-hexulose + NADPH + H+ <=> UDP-2-acetamido-2,6-dideoxy-beta-L-talose + NADP+ (R12552, EC 1.1.1.367). Catalysed by UDP-2-acetamido-2,6-beta-L-arabino-hexul-4-ose reductase: DR93_961.
Step 4: UDP-2-acetamido-2,6-dideoxy-beta-L-talose <=> UDP-N-acetyl-beta-L-fucosamine (R10676, EC 5.1.3.28). Catalysed by UDP-N-acetyl-L-fucosamine synthase: DR93_960.

## GDP-DDmanHep biosynthesis, sedoheptulose-7P => GDP-DDmanHep (module M01028, partly present)
Step 1: Sedoheptulose 7-phosphate <=> D-glycero-alpha-D-manno-Heptose 7-phosphate (R09769, EC 5.3.1.28). Catalysed by D-sedoheptulose 7-phosphate isomerase: gmhA.
Step 2: D-glycero-alpha-D-manno-Heptose 7-phosphate => D-glycero-alpha-D-manno-Heptose 1,7-bisphosphate. Reaction R09770. No gene is listed for this step.
Step 3: D-glycero-alpha-D-manno-Heptose 1,7-bisphosphate => D-glycero-alpha-D-manno-Heptose 1-phosphate. D-glycero-alpha-D-manno-Heptose 1,7-bisphosphate + H2O <=> D-glycero-alpha-D-manno-Heptose 1-phosphate + Orthophosphate (R09771, EC 3.1.3.83). Catalysed by D-glycero-D-manno-heptose 1,7-bisphosphate phosphatase: gmhB.
Step 4: D-glycero-alpha-D-manno-Heptose 1-phosphate => GDP-D-glycero-alpha-D-manno-heptose. Reaction R09772. No gene is listed for this step.

## UDP-GalNAcA biosynthesis, UDP-GlcNAc => UDP-GalNAcA (module M01036, partly present)
Step 1: UDP-N-acetyl-alpha-D-glucosamine => UDP-N-acetyl-2-amino-2-deoxy-D-glucuronate. UDP-N-acetyl-alpha-D-glucosamine + 2 NAD+ + H2O <=> UDP-N-acetyl-2-amino-2-deoxy-D-glucuronate + 2 NADH + 2 H+ (R00421, EC 1.1.1.136). Catalysed by UDP-N-acetyl-D-glucosamine/UDP-N-acetyl-D-galactosamine dehydrogenase: DR93_966.
Step 2: UDP-N-acetyl-2-amino-2-deoxy-D-glucuronate <=> UDP-N-acetyl-D-galactosaminuronic acid. Reaction R08706. No gene is listed for this step.
Step 3: From the substrate of step 1: UDP-N-acetyl-alpha-D-glucosamine => UDP-N-acetyl-D-galactosamine. Reaction R00418. No gene is listed for this step.
Step 4: UDP-N-acetyl-D-galactosamine => UDP-N-acetyl-D-galactosaminuronic acid. UDP-N-acetyl-D-galactosamine + 2 NAD+ + H2O <=> UDP-N-acetyl-D-galactosaminuronic acid + 2 NADH + 2 H+ (R06894, EC 1.1.1.-). Catalysed by UDP-N-acetyl-D-glucosamine/UDP-N-acetyl-D-galactosamine dehydrogenase: DR93_966.

## Further reactions
* UDP-glucose => UDP-glucuronate. UDP-glucose + H2O + 2 NAD+ <=> UDP-glucuronate + 2 NADH + 2 H+ (R00286, EC 1.1.1.22). Catalysed by UDPglucose 6-dehydrogenase: DR93_1612.
* N-Acetyl-D-mannosamine => N-Acetyl-D-mannosamine 6-phosphate. ATP + N-Acetyl-D-mannosamine <=> ADP + N-Acetyl-D-mannosamine 6-phosphate (R02705, EC 2.7.1.60). Catalysed by N-acylmannosamine kinase: nanK (DR93_649).
* N-Acetylneuraminate <=> CMP-N-acetylneuraminate. CTP + N-Acetylneuraminate <=> Diphosphate + CMP-N-acetylneuraminate (R01117, EC 2.7.7.43). Catalysed by N-acylneuraminate cytidylyltransferase: neuA (DR93_1879).
* dTDP-glucose => dTDP-4-oxo-6-deoxy-D-glucose. dTDP-glucose <=> dTDP-4-oxo-6-deoxy-D-glucose + H2O (R06513, EC 4.2.1.46). Catalysed by dTDP-glucose 4,6-dehydratase: rfbB (DR93_939).
* N-Glycoloyl-neuraminate <=> CMP-N-glycoloylneuraminate. CTP + N-Glycoloyl-neuraminate <=> Diphosphate + CMP-N-glycoloylneuraminate (R04215, EC 2.7.7.43). Catalysed by N-acylneuraminate cytidylyltransferase: neuA.
* N-Acetylneuraminate => N-Acetyl-D-mannosamine. N-Acetylneuraminate <=> N-Acetyl-D-mannosamine + Pyruvate (R01811, EC 4.1.3.3). Catalysed by N-acetylneuraminate lyase: nanA (DR93_646).
* D-Glucose 1-phosphate <=> UDP-glucose. UTP + D-Glucose 1-phosphate <=> Diphosphate + UDP-glucose (R00289, EC 2.7.7.9). Catalysed by UTP--glucose-1-phosphate uridylyltransferase: galU (DR93_534).
* N-Acetyl-alpha-D-glucosamine 1-phosphate => UDP-N-acetyl-alpha-D-glucosamine. UTP + N-Acetyl-alpha-D-glucosamine 1-phosphate <=> Diphosphate + UDP-N-acetyl-alpha-D-glucosamine (R00416, EC 2.7.7.23). Catalysed by bifunctional UDP-N-acetylglucosamine pyrophosphorylase / glucosamine-1-phosphate N-acetyltransferase: glmU (DR93_130).

## Compounds on the reference map, across all species
UDP-glucose; UDP-N-acetyl-alpha-D-glucosamine; GDP-mannose; D-Glucose 1-phosphate; CMP-N-acetylneuraminate; UDP-glucuronate; D-Ribulose 5-phosphate; UDP-N-acetyl-D-galactosamine; N-Acetylneuraminate; D-Mannose 6-phosphate; GDP-L-fucose; CDP-glucose; D-Mannose 1-phosphate; N-Acetyl-D-mannosamine; dTDP-4-dehydro-beta-L-rhamnose; dTDP-glucose; Ferricytochrome b5; Ferrocytochrome b5; D-Arabinose 5-phosphate; UDP-N-acetyl-D-mannosamine; 3-Deoxy-D-manno-octulosonate; CDP-4-dehydro-6-deoxy-D-glucose; GDP-4-dehydro-6-deoxy-D-mannose; CDP-abequose; UDP-L-rhamnose; UDP-L-iduronate; GDP-6-deoxy-D-talose; GDP-6-deoxy-D-mannose; dTDP-6-deoxy-beta-L-talose; dTDP-L-rhamnose; N-Glycoloyl-neuraminate; CDP-3,6-dideoxy-D-glucose; CDP-3,6-dideoxy-D-mannose; CMP-N-glycoloylneuraminate; UDP-4-dehydro-6-deoxy-D-glucose; CMP-3-deoxy-D-manno-octulosonate; N-Acetyl-D-mannosamine 6-phosphate; dTDP-4-amino-4,6-dideoxy-D-glucose; CDP-4-dehydro-3,6-dideoxy-D-glucose; dTDP-4-amino-4,6-dideoxy-D-galactose; 3-Deoxy-D-manno-octulosonate 8-phosphate; N-Acetyl-alpha-D-glucosamine 1-phosphate; UDP-N-acetyl-2-amino-2-deoxy-D-glucuronate; UDP-2-acetamido-4-dehydro-2,6-dideoxyglucose; UDP-2-acetamido-4-amino-2,4,6-trideoxy-alpha-D-glucose; Sedoheptulose 7-phosphate; dTDP-4-acetamido-4,6-dideoxy-D-glucose; UDP-N-acetyl-D-mannosaminouronate; N-Acetylneuraminate 9-phosphate; ADP-D-glycero-beta-D-manno-heptose; ADP-L-glycero-beta-D-manno-heptose; dTDP-D-fucose; D-glycero-beta-D-manno-Heptose 7-phosphate; D-glycero-beta-D-manno-Heptose 1-phosphate; D-glycero-beta-D-manno-Heptose 1,7-bisphosphate; dTDP-4-oxo-6-deoxy-D-glucose; dTDP-3-oxo-6-deoxy-D-glucose; dTDP-3-amino-3,6-dideoxy-D-glucose; UDP-N-acetyl-D-galactosaminuronic acid; UDP-L-Ara4N; UDP-L-Ara4FN; UDP-L-Ara4O; Undecaprenyl phosphate alpha-L-Ara4FN; Undecaprenyl phosphate alpha-L-Ara4N; CDP-4-dehydro-3,6-dideoxy-D-glucose epimer; CDP-ascarylose; UDP-4-keto-rhamnose; UDP-2,3-diacetamido-2,3-dideoxy-alpha-D-glucuronate; UDP-2,3-diacetamido-2,3-dideoxy-alpha-D-mannuronate; UDP-2-acetamido-2,6-dideoxy-beta-L-arabino-hexos-4-ulose; D-glycero-alpha-D-manno-Heptose 7-phosphate; D-glycero-alpha-D-manno-Heptose 1,7-bisphosphate; D-glycero-alpha-D-manno-Heptose 1-phosphate; GDP-D-glycero-alpha-D-manno-heptose; dTDP-3-amino-3,6-dideoxy-alpha-D-galactopyranose; dTDP-3-dehydro-6-deoxy-alpha-D-galactopyranose; UDP-4-amino-4,6-dideoxy-N-acetyl-beta-L-altrosamine; UDP-2,4-bis(acetamido)-2,4,6-trideoxy-beta-L-altropyranose; 2,4-Bis(acetamido)-2,4,6-trideoxy-beta-L-altropyranose; Pseudaminic acid; CMP-pseudaminic acid; dTDP-3-acetamido-3,6-dideoxy-alpha-D-galactopyranose; UDP-N,N'-diacetylbacillosamine; UDP-2-acetamido-3-amino-2,3-dideoxy-alpha-D-glucuronate; UDP-2-acetamido-2-deoxy-alpha-D-ribo-hex-3-uluronate; dTDP-4-acetamido-4,6-dideoxy-alpha-D-galactose; N,N'-Diacetyllegionaminate; CMP-N,N'-diacetyllegionaminate; 2,4-Diacetamido-2,4,6-trideoxy-D-mannopyranose; GDP-4-dehydro-3,6-dideoxy-alpha-D-mannose; GDP-beta-L-colitose; GDP-4-amino-4,6-dideoxy-alpha-D-mannose; GDP-4-acetamido-4,6-dideoxy-alpha-D-mannose; dTDP-alpha-D-fucofuranose; UDP-2-acetamido-2,6-dideoxy-beta-L-talose; UDP-2-acetamido-2,6-dideoxy-beta-L-lyxo-4-hexulose; UDP-N-acetyl-beta-L-fucosamine; 3-Deoxy-D-glycero-D-galacto-non-2-ulopyranosonate; 3-Deoxy-D-glycero-D-galacto-non-2-ulopyranosonate 9-phosphate; CMP-3-deoxy-D-glycero-D-galacto-non-2-ulopyranosonate; UDP-2-acetamido-2-deoxy-alpha-D-galacturonamide; UDP-2,3-dideoxy-2-acetamido-3-acetamidino-alpha-D-mannuronic acid; UDP-2-acetamido-4-(D-alanylamino)-2,4,6-trideoxy-alpha-D-glucopyranose; UDP-2-acetamido-4-(D-alanylamino)-2,4,6-trideoxy-alpha-D-mannopyranose; 2-Acetamido-4-(D-alanylamino)-2,4,6-trideoxy-D-mannopyranose; 5-N-Acetyl-7-N-(D-alanyl)-legionaminic acid; CMP-5-N-acetyl-7-N-(D-alanyl)-legionaminic acid; UDP-2,4-diacetamido-2,4,6-trideoxy-beta-L-idose; UDP-2,4-diacetamido-2,4,6-trideoxy-beta-L-gulose; 2,4-Diacetamido-2,4,6-trideoxy-beta-L-gulose; 5,7-Diacetamido-3,5,7,9-tetradeoxy-L-glycero-D-galacto-non-2-ulosonic acid; CMP-5,7-diacetamido-3,5,7,9-tetradeoxy-L-glycero-D-galacto-non-2-ulosonic acid; dTDP-3-acetamido-3,6-dideoxy-alpha-D-glucose; UDP-2-acetamido-2,6-dideoxy-alpha-D-galactose; UDP-2-acetamido-2,6-dideoxy-alpha-D-glucose; UDP-2,6-dideoxy-2-acetamidino-beta-L-galactose; UDP-4-amino-4,6-dideoxy-N-acetyl-beta-L-idosamine; GDP-N-formyl-alpha-D-perosamine; UDP-2-acetamido-4-amino-2,4,6-trideoxy-D-galactose; UDP-2-acetamido-2-deoxy-L-altruronic acid; UDP-N-acetyl-alpha-D-xylosamine; UDP-yelosamine

## Modules complete in this genome
* CMP-KDO biosynthesis, ribulose-5P => CMP-KDO (M00063)
* ADP-LDmanHep biosynthesis, sedoheptulose-7P => ADP-LDmanHep (M00064)
* UDP-L-FucNAc biosynthesis, UDP-GlcNAc => UDP-L-FucNAc (M00923)

## Related pathways
* Pentose phosphate pathway; Fructose and mannose metabolism; Amino sugar and nucleotide sugar metabolism; Lipopolysaccharide biosynthesis
